Response to heavy metals

Organism: Cucumis melo
Source: Plant Reactome R-CML-9618278; GO: response to abiotic stimulus (GO:0009628)

Inferred computationally, by protein orthology, from the curated rice pathway; names of forms and residue numbers follow that pathway's proteins.

Parent pathway: Responses to stimuli: abiotic stimuli and stresses
Sub-pathways:
- Arsenic uptake and detoxification
- Response to Aluminum stress

Participating genes (sub-pathways included) (22): LOC103482897, LOC103484325, LOC103486425, LOC103487002, LOC103491188, LOC103491189, LOC103491512, LOC103493207, LOC103494219, LOC103495320, LOC103499923, LOC103504113, MELO3C003992.2, MELO3C007188.2, MELO3C021848.2, MELO3C023976.2, NIP2-2, NIP5-2, PIP2-10, PIP2-3, PIP2-4, PIP2-9